A KEGG organism pathway
Organism: Puntigrus tetrazona (Sumatra barb) (Eukaryotes > Animals > Fishes > Cypriniformes)
Derived from the reference map by orthology, which does not show that the pathway is active here.

Genes:
- cftr (122362859): cystic fibrosis transmembrane conductance regulator [K05031; EC 5.6.1.6]
- 122331105: ATP-binding cassette subfamily C (CFTR/MRP) member 8 [K05032]
- abcc8b (122362581): ATP-binding cassette subfamily C (CFTR/MRP) member 8 [K05032]
- abcc9 (122342719): ATP-binding cassette subfamily C (CFTR/MRP) member 9 [K05033]
- abca1a (122353135): ATP-binding cassette, subfamily A (ABC1), member 1 [K05641]
- abca7 (122354308): ATP-binding cassette, subfamily A (ABC1), member 1 [K05641]
- abca1b (122357778): ATP-binding cassette, subfamily A (ABC1), member 1 [K05641]
- 122358224: ATP-binding cassette, subfamily A (ABC1), member 1 [K05641]
- abca2 (122345564): ATP-binding cassette sub-family A member 2 isoform X1 [K05642]
- abca3b (122340515): ATP-binding cassette, subfamily A (ABC1), member 3 [K05643]
- abca4b (122323615): ATP-binding cassette, subfamily A (ABC1), member 4 [K05644]
- abca4a (122330260): ATP-binding cassette, subfamily A (ABC1), member 4 [K05644]
- abca12 (122351605): ATP-binding cassette, subfamily A (ABC1), member 12 [K05646]
- abca5 (122355446): ATP-binding cassette, subfamily A (ABC1), member 5 [K05648]
- tap1 (122333975): ATP-binding cassette, subfamily B (MDR/TAP), member 2 [K05653; EC 7.4.2.14]
- abcb8 (122329526): ATP-binding cassette, subfamily B (MDR/TAP), member 8 [K05655]
- abcb9 (122344707): ATP-binding cassette sub-family B member 9 [K05656]
- abcb10 (122356342): ATP-binding cassette, subfamily B (MDR/TAP), member 10 [K05657]
- abcb4 (122360286): ATP-binding cassette, sub-family B (MDR/TAP), member 4 [K05658; EC 7.6.2.2]
- abcb5 (122360922): ATP-binding cassette, subfamily B (MDR/TAP), member 5 [K05660]
- abcb6a (122345959): ATP-binding cassette, subfamily B (MDR/TAP), member 6 [K05661]
- abcb6b (122352088): ATP-binding cassette, subfamily B (MDR/TAP), member 6 [K05661]
- abcb7 (122357649): ATP-binding cassette, subfamily B (MDR/TAP), member 7 [K05662]
- abcb11a (122351931): ATP-binding cassette, subfamily B (MDR/TAP), member 11 [K05664]
- abcb11b (122354132): ATP-binding cassette, subfamily B (MDR/TAP), member 11 [K05664]
- abcc1 (122333574): ATP-binding cassette, subfamily C (CFTR/MRP), member 1 [K05665; EC 7.6.2.3]
- abcc6b.2 (122333616): ATP-binding cassette, subfamily C (CFTR/MRP), member 1 [K05665; EC 7.6.2.3]
- abcc6a (122346987): ATP-binding cassette, subfamily C (CFTR/MRP), member 1 [K05665; EC 7.6.2.3]
- abcc2 (122356427): ATP-binding cassette, subfamily C (CFTR/MRP), member 2 [K05666]
- abcc3 (122332635): ATP-binding cassette, subfamily C (CFTR/MRP), member 3 [K05667]
- abcc5 (122362915): ATP-binding cassette, subfamily C (CFTR/MRP), member 5 [K05668]
- abcc13 (122329472): ATP-binding cassette, subfamily C (CFTR/MRP), member 13 [K05670]
- abcc12 (122349433): ATP-binding cassette, subfamily C (CFTR/MRP), member 12 [K05672]
- abcc4 (122347150): ATP-binding cassette, subfamily C (CFTR/MRP), member 4 [K05673]
- 122342645: ATP-binding cassette, subfamily D (ALD), member 1 [K05675; EC 7.6.2.4]
- abcd1 (122350340): ATP-binding cassette, subfamily D (ALD), member 1 [K05675; EC 7.6.2.4]
- abcd2 (122343278): ATP-binding cassette, subfamily D (ALD), member 2 [K05676; EC 7.6.2.4]
- abcd3b (122326368): ATP-binding cassette, subfamily D (ALD), member 3 [K05677; EC 7.6.2.4]
- abcd3a (122329492): ATP-binding cassette, subfamily D (ALD), member 3 [K05677; EC 7.6.2.4]
- 122328648: ATP-binding cassette, subfamily D (ALD), member 4 [K05678; EC 7.6.2.8]
- abcd4 (122329769): ATP-binding cassette, subfamily D (ALD), member 4 [K05678; EC 7.6.2.8]
- abcg1 (122358379): ATP-binding cassette, subfamily G (WHITE), member 1 [K05679]
- 122359410: ATP-binding cassette, subfamily G (WHITE), member 1 [K05679]
- abcg4a (122344629): ATP-binding cassette, subfamily G (WHITE), member 4 [K05680]
- abcg4b (122358485): ATP-binding cassette, subfamily G (WHITE), member 4 [K05680]
- 122332781: broad substrate specificity ATP-binding cassette transporter ABCG2-like isoform X1 [K05681]
- 122332812: broad substrate specificity ATP-binding cassette transporter ABCG2-like [K05681]
- abcg2d (122346550): broad substrate specificity ATP-binding cassette transporter ABCG2d [K05681]
- abcg2b (122346957): broad substrate specificity ATP-binding cassette transporter ABCG2b [K05681]
- abcg2c (122356315): broad substrate specificity ATP-binding cassette transporter ABCG2c isoform X1 [K05681]
- abcg5 (122356309): ATP-binding cassette, subfamily G (WHITE), member 5 (sterolin 1) [K05683]
- abcg8 (122356308): ATP-binding cassette, subfamily G (WHITE), member 8 (sterolin 2) [K05684]

The pathway described above: ABC transporters - Puntigrus tetrazona (Sumatra barb)
KEGG pathway ptet02010
Class: Environmental Information Processing > Membrane transport
